Pathway: Cationic antimicrobial peptide (CAMP) resistance - Sphingobacterium zhuxiongii
KEGG pathway sphe01503
Organism: Sphingobacterium zhuxiongii (Prokaryotes > Bacteria > Bacteroidota > Sphingobacterium)
Genes are placed on KEGG's reference pathway by orthology. The organism may not use every step.
Class: Human Diseases > Drug resistance: antimicrobial

Interactions and regulation (reference wiring, genes placed by orthology)
  Key: -> activation, -| inhibition, => induced expression, =| repressed expression, --- binding, -+- dissociation, ..> indirect effect, -/- lost interaction, ... state change.
  GFH32_05040 [acrA] group (GFH32_05040 [acrA], GFH32_05330 [acrA], GFH32_06920 [acrA], GFH32_11405 [acrA], GFH32_13135 [acrA], GFH32_13310 [acrA], GFH32_15590 [acrA]) --- GFH32_05045 [acrB] group (GFH32_05045 [acrB], GFH32_05335 [acrB], GFH32_06925 [acrB], GFH32_11400 [acrB], GFH32_13130 [acrB], GFH32_13315 [acrB], GFH32_15585 [acrB])
  the complex of GFH32_05040 [acrA] group + GFH32_05045 [acrB] group --- GFH32_03525 [tolC] group (GFH32_03525 [tolC], GFH32_05035 [tolC], GFH32_05325 [tolC], GFH32_06265 [tolC], GFH32_08335 [tolC], GFH32_13305 [tolC], GFH32_15580 [tolC], GFH32_16460 [tolC])
  lpxA -> KDO2-lipid A

Genes
  GFH32_04130: N-acetylmuramoyl-L-alanine amidase [K01448; EC 3.5.1.28]
  GFH32_04135: N-acetylmuramoyl-L-alanine amidase [K01448; EC 3.5.1.28]
  GFH32_01885: Do family serine endopeptidase [K04771; EC 3.4.21.107]
  GFH32_08845: trypsin-like serine protease [K04771; EC 3.4.21.107]
  GFH32_05040: efflux RND transporter periplasmic adaptor subunit [K03585]
  GFH32_05330: efflux RND transporter periplasmic adaptor subunit [K03585]
  GFH32_06920: efflux RND transporter periplasmic adaptor subunit [K03585]
  GFH32_11405: efflux RND transporter periplasmic adaptor subunit [K03585]
  GFH32_13135: efflux RND transporter periplasmic adaptor subunit [K03585]
  GFH32_13310: efflux RND transporter periplasmic adaptor subunit [K03585]
  GFH32_15590: efflux RND transporter periplasmic adaptor subunit [K03585]
  GFH32_05045: AcrB/AcrD/AcrF family protein [K18138]
  GFH32_05335: MMPL family transporter [K18138]
  GFH32_06925: efflux RND transporter permease subunit [K18138]
  GFH32_11400: efflux RND transporter permease subunit [K18138]
  GFH32_13130: efflux RND transporter permease subunit [K18138]
  GFH32_13315: multidrug efflux RND transporter permease subunit [K18138]
  GFH32_15585: MMPL family transporter [K18138]
  GFH32_03525: hypothetical protein [K12340]
  GFH32_05035: TolC family protein [K12340]
  GFH32_05325: TolC family protein [K12340]
  GFH32_06265: TolC family protein [K12340]
  GFH32_08335: hypothetical protein [K12340]
  GFH32_13305: TolC family protein [K12340]
  GFH32_15580: TolC family protein [K12340]
  GFH32_16460: hypothetical protein [K12340]
  lpxA (GFH32_16110): acyl-ACP--UDP-N-acetylglucosamine O-acyltransferase [K00677; EC 2.3.1.129]
